Organism: Pseudoalteromonas peptidolytica F12-50-A1. Proteins placed by automatic annotation (unreviewed entries).

Sub-pathway: L-glutamate from L-proline
Step 2 of 2: L-glutamate gamma-semialdehyde dehydrogenase (EC 1.2.1.88); proline dehydrogenase (EC 1.5.5.2). Genes: putA (PPEP_a0445, A0A8I0MU83)
  L-glutamate 5-semialdehyde + NAD(+) + H2O = L-glutamate + NADH + 2 H(+) [RHEA:30235]
  L-proline + a quinone = (S)-1-pyrroline-5-carboxylate + a quinol + H(+) [RHEA:23784]

Pathway: L-proline degradation into L-glutamate (amino-acid degradation) in Pseudoalteromonas peptidolytica F12-50-A1.
